MapMan bin: DNA damage response > homologous recombination repair (HR) > BRCC DNA-damage response complex > component BRCC36
Species: Beta vulgaris
Database: MapMan bin assignment (PLAZA 5.0)
Identifier: 14.3.2.2
Parent bin: DNA damage response > homologous recombination repair (HR) > BRCC DNA-damage response complex

Genes assigned to this bin (1):
- EL10Ac9g21940
